A KEGG organism pathway
Organism: Carica papaya (papaya) (Eukaryotes > Plants > Eudicots > Papaya family)
The steps and any description are KEGG's general ones. This genome's genes are matched to them by orthology.

[Genes]
- SWN (110819540): LOW QUALITY PROTEIN: histone-lysine N-methyltransferase EZA1 [K11430; EC 2.1.1.356]
- FIE (110810944): polycomb group protein FERTILIZATION-INDEPENDENT ENDOSPERM isoform X1 [K11462]
- VRN2 (110811445): polycomb group protein VERNALIZATION 2-like [K11463]
- EMF2 (110820437): polycomb group protein EMBRYONIC FLOWER 2 isoform X1 [K11463]
- NFC5 (110813839): LOW QUALITY PROTEIN: WD-40 repeat-containing protein MSI4-like [K10752]
- MSI1 (110816226): WD-40 repeat-containing protein MSI1 isoform X1 [K10752]
- 110816451: WD-40 repeat-containing protein MSI3-like [K10752]
- SPY (110810540): probable UDP-N-acetylglucosamine--peptide N-acetylglucosaminyltransferase SPINDLY [K09667; EC 2.4.1.255]
- SEC (110814872): LOW QUALITY PROTEIN: probable UDP-N-acetylglucosamine--peptide N-acetylglucosaminyltransferase SEC [K09667; EC 2.4.1.255]
- 110811956: putative E3 ubiquitin-protein ligase RING1a isoform X1 [K10695; EC 2.3.2.27]
- 110811979: putative E3 ubiquitin-protein ligase RING1a isoform X1 [K10695; EC 2.3.2.27]
- 110824942: putative E3 ubiquitin-protein ligase RING1a isoform X1 [K10695; EC 2.3.2.27]
- 110809424: ubiquitin-conjugating enzyme E2-17 kDa-like [K06689; EC 2.3.2.23]
- UBC30 (110820790): ubiquitin-conjugating enzyme E2-17 kDa [K06689; EC 2.3.2.23]
- 110822139: ubiquitin-conjugating enzyme E2 28-like [K06689; EC 2.3.2.23]
- 110823740: ubiquitin-conjugating enzyme E2-17 kDa [K06689; EC 2.3.2.23]
- 110824978: LOW QUALITY PROTEIN: ubiquitin carboxyl-terminal hydrolase 2-like [K11844; EC 3.4.19.12]
- 110816603: SKP1-like protein 10 [K03094]
- 110816604: SKP1-like protein 13 [K03094]
- 110816605: SKP1-like protein 13 [K03094]
- 110817043: SKP1-like protein 1A [K03094]
- 110818129: SKP1-like protein 1B [K03094]
- 110819027: SKP1-like protein 1A [K03094]
- 110822352: SKP1-like protein 1B [K03094]
- 110810640: ubiquitin carboxyl-terminal hydrolase 12-like isoform X1 [K11838; EC 3.4.19.12]
- 110811679: ubiquitin carboxyl-terminal hydrolase 12 [K11838; EC 3.4.19.12]
- 110810839: casein kinase II subunit beta-1-like isoform X1 [K03115]
- 110810869: casein kinase II subunit beta-2-like [K03115]
- 110813059: WD repeat-containing protein LWD1 [K11805]
- TTG1 (110823444): protein TRANSPARENT TESTA GLABRA 1 [K11805]
- 110810555: uncharacterized protein LOC110810555 [K14827]
- 110821121: LOW QUALITY PROTEIN: histone acetyltransferase HAC1-like [K04498; EC 2.3.1.48]
- DPB (110817526): transcription factor-like protein DPB [K04683]
- DPA (110825350): transcription factor-like protein DPA isoform X1 [K04683]
- WDR5A (110809025): COMPASS-like H3K4 histone methylase component WDR5A [K14963]
- WDR5B (110814702): COMPASS-like H3K4 histone methylase component WDR5B [K14963]
- HDA6 (110810133): LOW QUALITY PROTEIN: histone deacetylase 6-like [K06067; EC 3.5.1.98]
- HD1 (110813649): LOW QUALITY PROTEIN: histone deacetylase 19-like [K06067; EC 3.5.1.98]

This pathway is Polycomb repressive complex - Carica papaya (papaya).
KEGG pathway cpap03083
Class: Genetic Information Processing > Chromosome
